Organism: Thermosinus carboxydivorans Nor1. Proteins placed by automatic annotation (unreviewed entries).

Sub-pathway: 2,5-dioxopentanoate from D-glucarate
Step 1 of 2: glucarate dehydratase (EC 4.2.1.40). Genes: TcarDRAFT_0709 (A1HSE9)
  D-glucarate = 5-dehydro-4-deoxy-D-glucarate + H2O [RHEA:14573]

Pathway: D-glucarate degradation (carbohydrate acid metabolism) in Thermosinus carboxydivorans Nor1.
